One subsystem of 2763667.3 (emmamglass/ProbioticsAndWomensHealth), a genome-scale metabolic model of Wansuia hejianensis: 8 reactions and 17 genes.
The model file names no subsystems; reactions are grouped by the subsystem or pathway that their identifiers have in BiGG, VMH, KEGG or MetaCyc, so a group may be only a fragment of its pathway.
Identifiers like rho:RHOM_07660 are KEGG genes, often of other species, which seem to stand in for this genome's matching genes.

reaction | equation | compartment | EC | gene rule | PMID
Glycerone-Phosphate Phosphate-Lyase (Methylglyoxal-Forming) | Glycerone-phosphate => 2-Oxopropanal + Phosphate | cytosol | 4.2.3.3 | rho:RHOM_07660 or byl:A4V09_06065 or bpro:PMF13cell1_03129 | -
ATP:propanoate phosphotransferase | Propionate + ATP <=> Propionyl phosphate + ADP | cytosol | 2.7.2.1, 2.7.2.15 | cls:CXIVA_20630 | -
PTAALT-RXN | Phosphate + Propionyl-CoA <=> CoA + Propionyl phosphate | cytosol | 2.3.1.-, 2.3.1.222, 2.3.1.8 | blab:EYS05_10235 or rtg:NCTC13098_06494 or rum:CK1_12040 | -
Propane-1,2-Diol Hydro-Lyase | (2S)-propane-1,2-diol => H2O + Propanal | cytosol | 4.2.1.28 | paus:NCTC13651_01479 or rgn:RGna_06685 or rgn:RGna_06690 | -
Propane-1,3-diol:NAD+ 1-oxidoreductase | Propanal + NADH + H+ <=> Optal + NAD | cytosol | 1.1.1.1, 1.1.1.202 | yel:LC20_02023 or rob:CK5_18350 | -
Lactoyl-Coa:Propanoate Coa-Transferase | Lactoyl-CoA + Propionate <=> Propionyl-CoA + L-Lactate | cytosol | 2.8.3.-, 2.8.3.1 | awo:Awo_c15700 | -
2-Oxobutanoate formate lyase | 2-Oxobutyrate + CoA <=> Propionyl-CoA + Formate | cytosol | 2.3.1.-, 2.3.1.54 | pace:A6070_05715 or cno:NT01CX_0385 or spoa:EQM13_03475 | -
2-Hydroxybutyrate:NAD+ oxidoreductase | 2-Hydroxybutyrate + NAD <=> NADH + H+ + 2-Oxobutyrate | cytosol | 1.1.1.27 | bpro:PMF13cell1_01950 | -

Subsystem: Propanoate metabolism